# DNA damage response > DNA damage sensing and signalling > DNA damage checkpoint activation > ATR-ATRIP DNA damage sensor complex

Organism: Carpinus fangiana
Source: MapMan bin assignment (PLAZA 5.0)

DNA damage response > DNA damage sensing and signalling > DNA damage checkpoint activation > ATR-ATRIP DNA damage sensor complex > kinase component ATR (1):
Cfa005298

DNA damage response > DNA damage sensing and signalling > DNA damage checkpoint activation > ATR-ATRIP DNA damage sensor complex > kinase co-activator component ATRIP (1):
Cfa012537

Identifier: 14.1.3.1
Parent bin: DNA damage response > DNA damage sensing and signalling > DNA damage checkpoint activation
Child terms with annotated genes: DNA damage response > DNA damage sensing and signalling > DNA damage checkpoint activation > ATR-ATRIP DNA damage sensor complex > kinase component ATR (1); DNA damage response > DNA damage sensing and signalling > DNA damage checkpoint activation > ATR-ATRIP DNA damage sensor complex > kinase co-activator component ATRIP (1)
